FMN biosynthesis in Gorilla gorilla gorilla

Class: Cofactor biosynthesis. Proteins placed by automatic annotation (unreviewed entries).

Sub-pathway: FMN from riboflavin (ATP route)
Step 1 of 1: riboflavin kinase (EC 2.7.1.26). Genes: RFK (A0A2I2ZN43)
  riboflavin + ATP = FMN + ADP + H(+) [RHEA:14357]

Not placed at a step:
Other members. Genes: ENSGGOG00000023835.2 (G3R4A5)
